DUMP biosynthesis in Candidatus Symbiobacter mobilis CR

Class: Pyrimidine metabolism. Proteins placed by automatic annotation (unreviewed entries).

Sub-pathway: dUMP from dCTP (dUTP route)
Step 1 of 2: dCTP deaminase (EC 3.5.4.13). Genes: dcd (Cenrod_1183, U5N6W0)
  dCTP + H2O + H(+) = dUTP + NH4(+) [RHEA:22680]
